A KEGG organism pathway
Organism: Acinetobacter sp. BHS4 (Prokaryotes > Bacteria > other Gammaproteobacteria > Acinetobacter)
The steps and any description are KEGG's general ones. This genome's genes are matched to them by orthology.

Reactions:
3-Hydroxy-L-kynurenine => 3-Hydroxyanthranilate. 3-Hydroxy-L-kynurenine + H2O <=> 3-Hydroxyanthranilate + L-Alanine (R02668, EC 3.7.1.3). Catalysed by kynureninase: kynU (KIP84_07585).
3-Hydroxyanthranilate => Cinnavalininate. 2 3-Hydroxyanthranilate + 4 Oxygen <=> Cinnavalininate + 2 Superoxide + 2 Hydrogen peroxide + 2 H+ (R02670, EC 1.11.1.21, 1.11.1.6). Catalysed by catalase: katE (KIP84_10550), KIP84_11445; catalase-peroxidase: katG (KIP84_16530).
(Indol-3-yl)acetamide => Indole-3-acetate. (Indol-3-yl)acetamide + H2O <=> Indole-3-acetate + Ammonia (R03096, EC 3.5.1.4, 3.5.1.-). Catalysed by amidase: KIP84_08070; indoleacetamide hydrolase: iaaH (KIP84_08590).
L-Formylkynurenine => Formylanthranilate. L-Formylkynurenine + H2O <=> Formylanthranilate + L-Alanine (R03936, EC 3.7.1.3). Catalysed by kynureninase: kynU.
L-Kynurenine => Anthranilate. L-Kynurenine + H2O <=> Anthranilate + L-Alanine (R00987, EC 3.7.1.3). Catalysed by kynureninase: kynU.
2-Oxoadipate => Glutaryl-CoA. 2-Oxoadipate + CoA + NAD+ <=> Glutaryl-CoA + CO2 + NADH + H+ (R01933, EC 1.2.1.-). Catalysed by dihydrolipoyl dehydrogenase: KIP84_02750, lpdA (KIP84_04035), lpdA (KIP84_09080); 2-oxoglutarate dehydrogenase E2 component (dihydrolipoamide succinyltransferase): odhB (KIP84_04030).
Glutaryl-CoA => Crotonoyl-CoA. Glutaryl-CoA + Electron-transferring flavoprotein <=> Crotonoyl-CoA + Reduced electron-transferring flavoprotein + CO2 (R02488, EC 1.3.8.6). Catalysed by glutaryl-CoA dehydrogenase: KIP84_14985.
Crotonoyl-CoA => (S)-3-Hydroxybutanoyl-CoA. (S)-3-Hydroxybutanoyl-CoA <=> Crotonoyl-CoA + H2O (R03026, EC 4.2.1.17). Catalysed by enoyl-CoA hydratase: KIP84_10705, KIP84_10915, KIP84_17995; 3-hydroxyacyl-CoA dehydrogenase / enoyl-CoA hydratase / 3-hydroxybutyryl-CoA epimerase: KIP84_03155; 3-hydroxyacyl-CoA dehydrogenase / enoyl-CoA hydratase / 3-hydroxybutyryl-CoA epimerase / enoyl-CoA isomerase: fadB (KIP84_17065).
(S)-3-Hydroxybutanoyl-CoA => Acetoacetyl-CoA. (S)-3-Hydroxybutanoyl-CoA + NAD+ <=> Acetoacetyl-CoA + NADH + H+ (R01975, EC 1.1.1.35). Catalysed by 3-hydroxyacyl-CoA dehydrogenase / enoyl-CoA hydratase / 3-hydroxybutyryl-CoA epimerase: KIP84_03155; 3-hydroxyacyl-CoA dehydrogenase / enoyl-CoA hydratase / 3-hydroxybutyryl-CoA epimerase / enoyl-CoA isomerase: fadB.
Acetoacetyl-CoA => Acetyl-CoA. 2 Acetyl-CoA <=> CoA + Acetoacetyl-CoA (R00238, EC 2.3.1.9). Catalysed by acetyl-CoA C-acetyltransferase: KIP84_03160, KIP84_03205, KIP84_07065, KIP84_08985.

Compounds on the reference map, across all species:
Acetyl-CoA; L-Tryptophan; Anthranilate; 2-Oxoadipate; L-Kynurenine; Indolepyruvate; Acetoacetyl-CoA; Tryptamine; Indole; Glutaryl-CoA; 3-Hydroxyanthranilate; Indole-3-acetaldehyde; 5-Hydroxy-L-tryptophan; Serotonin; Crotonoyl-CoA; Indole-3-acetate; Indole-3-ethanol; N-Acetylserotonin; 7,8-Dihydroxykynurenate; (S)-3-Hydroxybutanoyl-CoA; 7,8-Dihydro-7,8-dihydroxykynurenate; 4-(2-Aminophenyl)-2,4-dioxobutanoate; Melatonin; 4-Hydroxy-2-quinolinecarboxylic acid; 2-Aminophenol; 2-Aminophenoxazin-3-one; N-Acetylisatin; 2-Aminomuconate; N-Acetylindoxyl; Xanthurenic acid; (Indol-3-yl)acetamide; L-Formylkynurenine; 2,3-Dihydroxyindole; Indole-3-acetaldehyde oxime; 3-Indoleacetonitrile; 3-Hydroxy-L-kynurenine; (Indol-3-yl)glycolaldehyde; gamma-Oxalocrotonate; 2-Formylaminobenzaldehyde; Quinolinate; 2-Aminomuconate semialdehyde; 2-Amino-3-carboxymuconate semialdehyde; 5-Hydroxyindoleacetaldehyde; 5-Hydroxyindoleacetate; 3-Hydroxykynurenamine; 4,8-Dihydroxyquinoline; 5-Hydroxykynurenamine; 4,6-Dihydroxyquinoline; Cinnavalininate; 5-(3'-Carboxy-3'-oxopropenyl)-4,6-dihydroxypicolinate; Formyl-N-acetyl-5-methoxykynurenamine; 6-Hydroxymelatonin; 3-Methylindolepyruvate; 4-(2-Amino-3-hydroxyphenyl)-2,4-dioxobutanoate; 5-Hydroxyindolepyruvate; Formyl-5-hydroxykynurenamine; 5-Hydroxy-N-formylkynurenine; 5-Hydroxykynurenine; 4-(2-Amino-5-hydroxyphenyl)-2,4-dioxobutanoate; Formylanthranilate; 5-(2'-Formylethyl)-4,6-dihydroxypicolinate; 5-(2'-Carboxyethyl)-4,6-dihydroxypicolinate; 5-(3'-Carboxy-3'-oxopropyl)-4,6-dihydroxypicolinate; Indoxyl; 5-Methoxytryptamine; 5-Methoxyindoleacetate; 6-Hydroxykynurenate; 8-Methoxykynurenate; 3-Methoxyanthranilate; 5-Hydroxyindoleacetylglycine; 3-Methyldioxyindole; 2-Formaminobenzoylacetate; Glucobrassicin; N-Methylserotonin; N-Methyltryptamine; Skatole; Picolinic acid; Indolylmethylthiohydroximate; Indolylmethyl-desulfoglucosinolate; S-(Indolylmethylthiohydroximoyl)-L-cysteine; N-Hydroxyl-tryptamine; (R)-(Indol-3-yl)lactate; 2-Oxoindole-3-acetate; Didemethylasterriquinone D

Name of this pathway: Tryptophan metabolism - Acinetobacter sp. BHS4
KEGG pathway acie00380
Class: Metabolism > Amino acid metabolism

Related pathways:
Glycolysis / Gluconeogenesis; Benzoate degradation; Phenylalanine, tyrosine and tryptophan biosynthesis; Aminobenzoate degradation; Nicotinate and nicotinamide metabolism
